# Vancomycin resistance - Nocardia asteroides
KEGG pathway nad01502
Organism: Nocardia asteroides (Prokaryotes > Bacteria > Actinomycetota > Nocardia)
Projected from a reference pathway through KEGG orthologs, so not all of it need apply to this organism.
Class: Human Diseases > Drug resistance: antimicrobial

Vancomycin (VCM) is a glycopeptide antibiotic agent that inhibits the synthesis of peptidolgycan in the production of bacterial cell walls. It is active in most Gram-positive bacteria and acts by binding to the D-Ala-D-Ala C-terminus of pentapeptide, thus blocking the addition of subunits to the peptidoglycan backbone. The resistance to VCM was first described among enterococci in the late 1980s in Europe. Subsequently, vancomycin-resistant enteococci (VRE) have been observed in many countries. The genes encoding resistance are carried on plasmids that can tranfer themselves from cell to cell and on tranponsons that can jump from plamids to the chromosome. Up to now, at least six resistance operon types are characterized, namely VanA, VanB, VanC, VanD, VanE and VanG. The VanA and VanB operons are detected on plasmids or in the chromosome, whereas the rest are found in the chromosome. In addition, Streptomyces, which is non-pathogenic, non-glycopeptide-producing actinomycete, also shows high-level resistance to VCM. In Streptomyces, novel genes (vanK and vanJ) are characterized with no counterparts found in the resistance clusters of pathogenic bacteria. The expression of vancomycin resistance pathway is induced by the VanS-VanR two component system, and D-Ala-D-Lac or D-Ala-D-Ser dipsipeptides are formed in place of D-Ala-D-Ala dipeptide. Thus, VCM cannot bind to pentadepsipeptide[D-Lac] or pentadepsipeptide[D-Ser]. The D-Ala-D-Lac variation shows high levels of resistance to VCM, especially in VanA type, wheras the D-Ala-D-Ser variation shows low levels of resistance. The modified pepidoglycan can interact with cross-linking enzymes (PBPs), thus cell wall is successfully formed.

Genes
* ddl (NCTC11293_05424): D-alanine--D-alanine ligase [K01921; EC 6.3.2.4]
* alr (NCTC11293_01700): Alanine racemase [K01775; EC 5.1.1.1]
* murF (NCTC11293_02814): UDP-N-acetylmuramoyl-tripeptide--D-alanyl-D-alanine ligase [K01929; EC 6.3.2.10]
* mraY_1 (NCTC11293_02815): Phospho-N-acetylmuramoyl-pentapeptide-transferase [K01000; EC 2.7.8.13]
* mraY_2 (NCTC11293_05088): Phospho-N-acetylmuramoyl-pentapeptide-transferase [K01000; EC 2.7.8.13]
* murG (NCTC11293_02818): UDP-N-acetylglucosamine--N-acetylmuramyl-(pentapeptide) pyrophosphoryl-undecaprenol N-acetylglucosamine transferase [K02563; EC 2.4.1.227]
* NCTC11293_03437: undecaprenyldiphospho-muramoylpentapeptide beta-N-acetylglucosaminyltransferase [K02563; EC 2.4.1.227]
* NCTC11293_04494: D-alanyl-D-alanine carboxypeptidase [K07260; EC 3.4.17.14]
